Organism: Nitrosopumilus maritimus SCM1. Proteins placed by automatic annotation (unreviewed entries).

Other members. Genes: Nmar_0313 (A9A425)

Pathway: dimethylallyl diphosphate biosynthesis (isoprenoid biosynthesis) in Nitrosopumilus maritimus SCM1.
